Organism: Pseudonocardia alni. Proteins placed by automatic annotation (unreviewed entries).

Sub-pathway: 4-amino-2-methyl-5-diphosphomethylpyrimidine from 5-amino-1-(5-phospho-D-ribosyl)imidazole
Step 2 of 3: hydroxymethylpyrimidine kinase (EC 2.7.1.49); phosphooxymethylpyrimidine kinase (EC 2.7.4.7). Genes: HDA37_003595 (A0A852W4C2)
  4-amino-5-hydroxymethyl-2-methylpyrimidine + ATP = 4-amino-2-methyl-5-(phosphooxymethyl)pyrimidine + ADP + H(+) [RHEA:23096]
  4-amino-2-methyl-5-(phosphooxymethyl)pyrimidine + ATP = 4-amino-2-methyl-5-(diphosphooxymethyl)pyrimidine + ADP [RHEA:19893]

Sub-pathway: thiamine phosphate from 4-amino-2-methyl-5-diphosphomethylpyrimidine and 4-methyl-5-(2-phosphoethyl)-thiazole
Step 1 of 1: thiamine phosphate synthase (EC 2.5.1.3). Genes: thiE (HDA37_003535, A0A852W468)
  2-(2-carboxy-4-methylthiazol-5-yl)ethyl phosphate + 4-amino-2-methyl-5-(diphosphooxymethyl)pyrimidine + 2 H(+) = thiamine phosphate + CO2 + diphosphate [RHEA:47848]
  2-[(2R,5Z)-2-carboxy-4-methylthiazol-5(2H)-ylidene]ethyl phosphate + 4-amino-2-methyl-5-(diphosphooxymethyl)pyrimidine + 2 H(+) = thiamine phosphate + CO2 + diphosphate [RHEA:47844]
  4-methyl-5-(2-phosphooxyethyl)-thiazole + 4-amino-2-methyl-5-(diphosphooxymethyl)pyrimidine + H(+) = thiamine phosphate + diphosphate [RHEA:22328]

Sub-pathway: thiamine diphosphate from thiamine phosphate
Step 1 of 1: thiamine-phosphate kinase (EC 2.7.4.16). Genes: thiL (HDA37_001705, A0A852VZ94)
  thiamine phosphate + ATP = thiamine diphosphate + ADP [RHEA:15913]

Not placed at a step:
Member: glycine oxidase (EC 1.4.3.19). Genes: HDA37_003536 (A0A852W793)
  glycine + O2 + H2O = glyoxylate + H2O2 + NH4(+) [RHEA:11532]
Member: phosphomethylpyrimidine synthase (EC 4.1.99.17). Genes: thiC (HDA37_003594, A0A852W3J0)
  5-amino-1-(5-phospho-beta-D-ribosyl)imidazole + S-adenosyl-L-methionine = 4-amino-2-methyl-5-(phosphooxymethyl)pyrimidine + CO + 5'-deoxyadenosine + formate + L-methionine + 3 H(+) [RHEA:24840]
Member: thiazole synthase (EC 2.8.1.10). Genes: thiG (HDA37_003538, A0A852W2L6)
  [ThiS sulfur-carrier protein]-C-terminal-Gly-aminoethanethioate + 2-iminoacetate + 1-deoxy-D-xylulose 5-phosphate = [ThiS sulfur-carrier protein]-C-terminal Gly-Gly + 2-[(2R,5Z)-2-carboxy-4-methylthiazol-5(2H)-ylidene]ethyl phosphate + 2 H2O + H(+) [RHEA:26297]
Member: aminopyrimidine aminohydrolase (EC 3.5.99.2). Genes: HDA37_003782 (A0A852W3B6), HDA37_003681 (A0A852WC82)
  4-amino-5-aminomethyl-2-methylpyrimidine + H2O = 4-amino-5-hydroxymethyl-2-methylpyrimidine + NH4(+) [RHEA:31799]
  thiamine + H2O = 5-(2-hydroxyethyl)-4-methylthiazole + 4-amino-5-hydroxymethyl-2-methylpyrimidine + H(+) [RHEA:17509]

Pathway: thiamine diphosphate biosynthesis (cofactor biosynthesis) in Pseudonocardia alni.
